Dimethylallyl diphosphate biosynthesis in Aureobasidium pullulans EXF-150

Class: Isoprenoid biosynthesis. Proteins placed by automatic annotation (unreviewed entries).

Sub-pathway: dimethylallyl diphosphate from isopentenyl diphosphate
Step 1 of 1: isopentenyl-diphosphate Delta-isomerase (EC 5.3.3.2). Genes: M438DRAFT_332591 (A0A074YMT1)
  isopentenyl diphosphate = dimethylallyl diphosphate [RHEA:23284]
